EMBL GEMs Komagataeibacter hansenii ATCC 23769: Cofactor and Prosthetic Group Biosynthesis
Organism: Komagataeibacter hansenii ATCC 23769
127 reactions and 104 genes.
The model file names no subsystems; reactions are grouped by the subsystem or pathway that their identifiers have in BiGG, VMH, KEGG or MetaCyc, so a group may be only a fragment of its pathway.

- Chorismate + L-Glutamine -> 4-amino-4-deoxychorismate + L-Glutamate in the cytosol. 4-amino-4-deoxychorismate synthase (EC 2.6.1.85), encoded by IFJ82_RS07670 [WP_003620142_1] and WP_048859282.1.
- 4-amino-4-deoxychorismate -> 4-Aminobenzoate + H+ + Pyruvate in the cytosol. 4-aminobenzoate synthase (EC 4.1.3.38), encoded by WP_003618481.1.
- 4-Aminobenzoate + 6-hydroxymethyl-dihydropterin pyrophosphate -> Dihydropteroate + Diphosphate in the cytosol. Dihydropteroate synthase (EC 2.5.1.15), encoded by WP_003622124.1.
- ATP + Dihydropteroate + L-Glutamate -> ADP + 7,8-Dihydrofolate + H+ + Phosphate in the cytosol. Dihydrofolate synthase (EC 6.3.2.17), encoded by WP_003616883.1 or WP_003622124.1.
- 7,8-Dihydrofolate + H+ + NADPH <-> NADP+ + 5,6,7,8-Tetrahydrofolate in the cytosol. Dihydrofolate reductase (EC 1.5.1.3), no gene assigned.
- ATP + L-Cysteine + L-Glutamate -> ADP + Gamma-L-Glutamyl-L-cysteine + H+ + Phosphate in the cytosol. Gamma-glutamylcysteine synthetase (EC 6.3.2.2), no gene assigned.
- ATP + Gamma-L-Glutamyl-L-cysteine + Glycine -> ADP + Reduced glutathione + H+ + Phosphate in the cytosol. Glutathione synthetase (EC 6.3.2.3), encoded by WP_040510485.1.
- Formaldehyde + Reduced glutathione <-> Hydroxymethylglutathione in the cytosol. Formaldehyde glutathione ligase (spontaneous) (EC 4.4.1.22), spontaneous (no gene).
- Hydroxymethylglutathione + NAD+ <-> S-Formylglutathione + H+ + NADH in the cytosol. Formaldehyde dehydrogenase (EC 1.1.1, 1.1.1.284), encoded by WP_003618980.1 or WP_040510397.1.
- S-Formylglutathione + H2O -> Formate + Reduced glutathione + H+ in the cytosol. S-Formylglutathione hydralase (EC 3.1.2.12), encoded by WP_003618986.1.
- Oxidized glutathione + H+ + NADPH <-> 2 Reduced glutathione + NADP+ in the cytosol. Glutathione oxidoreductase (EC 1.8.1.7), encoded by WP_003618009.1.
- ATP + L-Glutamate + TRNA (Glu) -> AMP + L-Glutamyl-tRNA(Glu) + Diphosphate in the cytosol. Glutamyl-tRNA synthetase (EC 6.1.1.24), encoded by WP_003618015.1 or WP_003620888.1 or gltX [WP_003622326_1].
- L-Glutamyl-tRNA(Glu) + H+ + NADPH -> L-Glutamate 1-semialdehyde + NADP+ + TRNA (Glu) in the cytosol. Glutamyl-tRNA reductase (EC 1.2.1.70), no gene assigned.
- L-Glutamate 1-semialdehyde <-> 5-Amino-4-oxopentanoate in the cytosol. Glutamate-1-semialdehyde aminotransferase (EC 5.4.3.8), no gene assigned.
- 2 5-Amino-4-oxopentanoate -> H+ + 2 H2O + Porphobilinogen in the cytosol. Porphobilinogen synthase (EC 4.2.1.24), encoded by WP_003620228.1.
- H2O + 4 Porphobilinogen -> Hydroxymethylbilane + 4 Ammonium in the cytosol. Hydroxymethylbilane synthase (EC 4.3.1.8), no gene assigned.
- Hydroxymethylbilane -> H2O + Uroporphyrinogen III in the cytosol. Uroporphyrinogen-III synthase (EC 4.2.1.75), no gene assigned.
- 2 S-Adenosyl-L-methionine + Uroporphyrinogen III -> 2 S-Adenosyl-L-homocysteine + Dihydrosirohydrochlorin + H+ in the cytosol. Uroporphyrinogen methyltransferase (EC 2.1.1.107), encoded by WP_003621863.1.
- Dihydrosirohydrochlorin + NAD+ -> H+ + NADH + Sirohydrochlorin in the cytosol. Sirohydrochlorin dehydrogenase (NAD) (EC 1.3.1.76), encoded by WP_003621863.1.
- Fe2+ + Sirohydrochlorin -> 3 H+ + Siroheme in the cytosol. Sirohydrochlorin ferrochelatase (EC 4.99.1.4), encoded by WP_003621863.1.
- 4 H+ + Uroporphyrinogen III -> 4 CO2 + Coproporphyrinogen III in the cytosol. Uroporphyrinogen decarboxylase (uroporphyrinogen III) (EC 4.1.1.37), encoded by WP_003616756.1.
- Coproporphyrinogen III + 2 H+ + O2 -> 2 CO2 + 2 H2O + Protoporphyrinogen IX in the cytosol. Coproporphyrinogen oxidase (O2 required) (EC 1.3.3.3), encoded by WP_003618193.1 or WP_080545398.1.
- 1.5 O2 + Protoporphyrinogen IX -> 3 H2O + Protoporphyrin in the cytosol. Protoporphyrinogen oxidase (aerobic) (EC 1.3.3.4), encoded by hemJ [WP_003616751_1].
- Fe2+ + Protoporphyrin -> 2 H+ + Protoheme in the cytosol. Ferrochelatase (EC 4.99.1.1), encoded by hemH [WP_040510333_1].
- Farnesyl diphosphate + H2O + Protoheme -> Heme O + Diphosphate in the cytosol. Heme O synthase (EC 2.5.1.-), encoded by WP_040511613.1.
- 2 S-Adenosyl-L-methionine + Coproporphyrinogen III -> 2 CO2 + 2 5'-Deoxyadenosine + 2 L-Methionine + Protoporphyrinogen IX in the cytosol. Oxygen Independent coproporphyrinogen-III oxidase (EC 1.3.99.22), encoded by WP_040510308.1 or WP_080545398.1.
- 5'-Deoxyadenosine + H2O -> 5'-deoxyribose + Adenine in the cytosol. 5'-deoxyadenosine nuclosidase, no gene assigned.
- L-Glutamate + 2-Oxo-3-hydroxy-4-phosphobutanoate <-> 2-Oxoglutarate + O-Phospho-4-hydroxy-L-threonine in the cytosol. O-Phospho-4-hydroxy-L-threonine:2-oxoglutarate aminotransferase (EC 2.6.1.52), no gene assigned.
- H2O + O-Phospho-4-hydroxy-L-threonine -> 4-Hydroxy-L-threonine + Phosphate in the cytosol. 4-Hydroxy-L-threonine synthase (EC 4.2.3.1), encoded by WP_040511615.1 or WP_080545424.1.
- 1-deoxy-D-xylulose 5-phosphate + NAD+ + O-Phospho-4-hydroxy-L-threonine -> CO2 + H+ + 2 H2O + NADH + Pyridoxine 5'-phosphate + Phosphate in the cytosol. Pyridoxine 5'-phosphate synthase, encoded by pdxA [WP_003616962_1] and WP_003616964.1.
- O2 + Pyridoxine 5'-phosphate -> Hydrogen peroxide + Pyridoxal 5'-phosphate in the cytosol. Pyridoxine 5'-phosphate oxidase (EC 1.4.3.5), encoded by WP_003620279.1.
- D-Alanine + Pyridoxal 5'-phosphate -> Pyridoxamine 5'-phosphate + Pyruvate in the cytosol. D-alanine transaminase, encoded by WP_003620225.1.
- H2O + Pyridoxamine 5'-phosphate -> Phosphate + Pyridoxamine in the cytosol. Hypothetical enyme (EC 3.1.3.74), no gene assigned.
- H2O + O2 + Pyridoxamine 5'-phosphate -> Hydrogen peroxide + Ammonium + Pyridoxal 5'-phosphate in the cytosol. Pyridoxamine 5'-phosphate oxidase (EC 1.4.3.5), encoded by WP_003620279.1.
- L-Alanine + Pyridoxal 5'-phosphate -> Pyridoxamine 5'-phosphate + Pyruvate in the cytosol. Alanine transaminase, encoded by WP_003620225.1.
- H2O + Pyridoxal 5'-phosphate -> Phosphate + Pyridoxal in the cytosol. Pyridoxal 5-phosphate phosphatase (EC 3.1.3.74), encoded by WP_003617303.1 or WP_003617304.1.
- ATP + Pyridoxal -> ADP + H+ + Pyridoxal 5'-phosphate in the cytosol. Pyridoxal kinase (EC 2.7.1.35), no gene assigned.
- H2O + Pyridoxine 5'-phosphate -> Phosphate + Pyridoxine in the cytosol. Pyridoxine 5-phosphate phosphatase (EC 3.1.3.74), encoded by WP_003617303.1.
- 2-Demethylmenaquinol 8 + S-Adenosyl-L-methionine -> S-Adenosyl-L-homocysteine + H+ + Menaquinol 8 in the cytosol. S-adenosylmethione:2-demthylmenaquinole methyltransferase (menaquinone 8) (EC 2.1.1.163), encoded by IFJ82_RS12345 [WP_003618143_1] or IFJ82_RS11710 [WP_040510505_1].
- 5-amino-1-(5-phospho-D-ribosyl)imidazole + H2O -> 4-Amino-2-methyl-5-phosphomethylpyrimidine + 2 Formate + 4 H+ in the cytosol. 4-amino-2-methyl-5-phosphomethylpyrimidine synthetase, encoded by thiC [WP_003617157_1].
- 4-Amino-2-methyl-5-phosphomethylpyrimidine + ATP -> 2-Methyl-4-amino-5-hydroxymethylpyrimidine diphosphate + ADP in the cytosol. Phosphomethylpyrimidine kinase (EC 2.7.4.7), encoded by WP_003622128.1.
- 2-Methyl-4-amino-5-hydroxymethylpyrimidine diphosphate + H2O -> 4-Amino-2-methyl-5-phosphomethylpyrimidine + H+ + Phosphate in the cytosol. 2-Methyl-4-amino-5-hydroxymethylpyrimidine diphosphatase, encoded by WP_003617304.1.
- 2-Methyl-4-amino-5-hydroxymethylpyrimidine diphosphate + 4-Methyl-5-(2-phosphoethyl)-thiazole + H+ -> Diphosphate + Thiamin monophosphate in the cytosol. Thiamine-phosphate diphosphorylase (EC 2.5.1.3), encoded by WP_003618405.1 or WP_003622128.1.
- ATP + Thiamin monophosphate -> ADP + Thiamine diphosphate in the cytosol. Thiamine-phosphate kinase (EC 2.7.4.16), encoded by WP_003618359.1 or WP_003621335.1.
- 2 H2O + Thiamine diphosphate -> H+ + 2 Phosphate + Thiamin in the cytosol. Acidphosphatase (EC 3.1.3.2), no gene assigned.
- 5-amino-1-(5-phospho-D-ribosyl)imidazole + H2O + NAD+ -> 4-Amino-2-methyl-5-phosphomethylpyrimidine + 2 Formate + 3 H+ + NADH in the cytosol. 4-amino-2-methyl-5-phosphomethylpyrimidine synthetase, encoded by thiC [WP_003617157_1].
- L-Aspartate + H+ -> Beta-Alanine + CO2 in the cytosol. Aspartate 1-decarboxylase (EC 4.1.1.15), encoded by WP_003620054.1.
- Beta-Alanine + ATP + (R)-Pantoate -> AMP + H+ + (R)-Pantothenate + Diphosphate in the cytosol. Pantothenate synthase (EC 6.3.2.1), encoded by cmk [WP_003621210_1] or panC [WP_003621860_1].
- ATP + (R)-Pantothenate -> D-4'-Phosphopantothenate + ADP + H+ in the cytosol. Pantothenate kinase (EC 2.7.1.33), encoded by coaA [WP_003617930_1].
- D-4'-Phosphopantothenate + CTP + L-Cysteine -> N-((R)-4-Phosphopantothenoyl)-L-cysteine + CMP + H+ + Diphosphate in the cytosol. Phosphopantothenate-cysteine ligase (EC 6.3.2.5), encoded by WP_003618380.1.
- N-((R)-4-Phosphopantothenoyl)-L-cysteine + H+ -> CO2 + Pantetheine 4'-phosphate in the cytosol. Phosphopantothenoylcysteine decarboxylase (EC 4.1.1.36), encoded by WP_003618380.1.
- ATP + H+ + Pantetheine 4'-phosphate -> Dephospho-CoA + Diphosphate in the cytosol. Pantetheine-phosphate adenylyltransferase (EC 2.7.7.3), encoded by WP_040510454.1.
- ATP + Dephospho-CoA -> ADP + CoA + H+ in the cytosol. Dephospho-CoA kinase (EC 2.7.1.24), encoded by WP_003618427.1.
- L-Aspartate + Fumarate -> H+ + Iminoaspartate + Succinate in the cytosol. L-aspartate oxidase (EC 1.5.99), encoded by WP_003617936.1.
- Dihydroxyacetone phosphate + Iminoaspartate -> 2 H2O + Phosphate + Quinolinate in the cytosol. Quinolinate synthase (EC 2.5.1.72), encoded by WP_003617935.1.
- 2 H+ + 5-Phospho-alpha-D-ribose 1-diphosphate + Quinolinate -> CO2 + Nicotinate D-ribonucleotide + Diphosphate in the cytosol. Nicotinate-nucleotide diphosphorylase (carboxylating) (EC 2.4.2.19), encoded by WP_003617937.1.
- L-Aspartate + O2 -> H+ + Hydrogen peroxide + Iminoaspartate in the cytosol. L-aspartate oxidase (EC 1.4.3.16), encoded by WP_003617936.1.
- L-Cysteine + Dethiobiotin -> L-Alanine + Biotin + 2 H+ in the cytosol. Biotin synthase (ala-L producing), encoded by WP_003618448.1.
- Dethiobiotin + 2 Sulfur <-> Biotin + Hydrogen sulfide in the cytosol. Biotin synthase (EC 2.8.1.6), no gene assigned.
- S-Adenosyl-L-methionine + Dethiobiotin + Sulfur -> Biotin + 5'-Deoxyadenosine + H+ + L-Methionine in the cytosol. Biotin synthase (EC 2.8.1.6), encoded by WP_003618448.1.
- GTP + H2O -> Cyclic pyranopterin monophosphate + Diphosphate in the cytosol. Cyclic pyranopterin monophosphate synthase (EC 4.1.99.18), encoded by moaC [WP_003620146_1] and WP_040511960.1.
- Cyclic pyranopterin monophosphate + Cu2+ + 2 MoaD Protein with thiocarboxylate -> 5 H+ + 2 MoaD Protein with carboxylate + Molybdopterin in the cytosol. Molybdopterin synthase, encoded by WP_003620363.1 and moaD [WP_003620365_1].
- ATP + H+ + MoaD Protein with carboxylate -> MoaD Protein with bound AMP + Diphosphate in the cytosol. Molybdopterin synthase sulfurylase, no gene assigned.
- IscS with bound sulfur + MoaD Protein with bound AMP + NADH -> AMP + IscS sulfur acceptor protein + MoaD Protein with thiocarboxylate + NAD+ in the cytosol. MoaD sulfuration (nadh, assumed), encoded by WP_003617830.1 and moaD [WP_003620365_1].
- L-Cysteine + IscS sulfur acceptor protein -> L-Alanine + IscS with bound sulfur in the cytosol. ISC Cysteine desulfuration, encoded by WP_003617828.1 or WP_003617830.1.
- ATP + H+ + Molybdopterin -> Adenylated molybdopterin + Diphosphate in the cytosol. Molybdopterin adenylyltransferase (EC 2.7.7.75), encoded by moaB [WP_040512923_1].
- Molybdenum cofactor + Adenylated molybdopterin -> AMP + Bis-molybdenum cofactor + Cu2+ in the cytosol. Bis-molybdenum cofactor synthase, encoded by WP_003620124.1.
- Bis-molybdenum cofactor + GTP + H+ -> Bis-molybdopterin mono-guanine dinucleotide + Diphosphate in the cytosol. Bis-molybdopterin guanine dinucleotide synthase (single GDP), no gene assigned.
- Bis-molybdopterin mono-guanine dinucleotide + GTP + H+ -> Bis-molybdopterin guanine dinucleotide + Diphosphate in the cytosol. Bis-molybdopterin guanine dinucleotide synthase, no gene assigned.
- 2 H+ + Molybdate + Adenylated molybdopterin -> AMP + Cu2+ + H2O + Molybdenum cofactor in the cytosol. Molybdenum cofactor synthase, encoded by WP_003620124.1.
- D-Ribulose 5-phosphate -> 3,4-dihydroxy-2-butanone 4-phosphate + Formate + H+ in the cytosol. 3,4-Dihydroxy-2-butanone-4-phosphate synthase (EC 4.1.99.12), encoded by WP_003616629.1 or WP_080545512.1.
- 4-(1-D-Ribitylamino)-5-aminouracil + 3,4-dihydroxy-2-butanone 4-phosphate -> 6,7-Dimethyl-8-(1-D-ribityl)lumazine + 2 H2O + Phosphate in the cytosol. Riboflavin synthase (EC 2.5.1.78), encoded by ribH [WP_003616631_1].
- 2 6,7-Dimethyl-8-(1-D-ribityl)lumazine -> 4-(1-D-Ribitylamino)-5-aminouracil + Riboflavin in the cytosol. Riboflavin synthase (EC 2.5.1.9), encoded by WP_003616627.1 or ribH [WP_003616631_1].
- ATP + Riboflavin -> ADP + FMN + H+ in the cytosol. Riboflavin kinase (EC 2.7.1.26), encoded by IFJ82_RS04465 [WP_003622287_1].
- ATP + FMN + H+ -> FAD + Diphosphate in the cytosol. FMN adenylyltransferase (EC 2.7.7.2), encoded by IFJ82_RS04465 [WP_003622287_1].
- FMN + H+ + NADH -> Reduced FMN + NAD+ in the cytosol. FMN reductase (EC 1.5.1.42), encoded by IFJ82_RS14180 [WP_003618718_1].
- H+ + O-Succinylbenzoyl-CoA -> 1,4-dihydroxy-2-napthoyl-CoA + H2O in the cytosol. 1,4-dihydroxy-2-napthoyl-CoA synthase, no gene assigned.
- 1,4-dihydroxy-2-napthoyl-CoA + H2O -> CoA + 1,4-Dihydroxy-2-naphthoate + H+ in the cytosol. 1,4-dihydroxy-2-napthoyl-CoA thioesterase, encoded by IFJ82_RS03960 [WP_003622105_1].
- 1,4-Dihydroxy-2-naphthoate + All-trans-Octaprenyl diphosphate -> 2-Demethylmenaquinone 8 + CO2 + H+ + Diphosphate in the cytosol. 1,4-dihydroxy-2-naphthoate octaprenyltransferase, no gene assigned.
- 2-Demethylmenaquinone 8 + S-Adenosyl-L-methionine -> S-Adenosyl-L-homocysteine + H+ + Menaquinone 8 in the cytosol. S-adenosylmethione:2-demethylmenaquinone methyltransferase, encoded by IFJ82_RS11710 [WP_040510505_1].
- ATP + 1-deoxy-D-xylulose -> ADP + 1-deoxy-D-xylulose 5-phosphate + H+ in the cytosol. 1-Deoxy-D-xylulose kinase (EC 2.7.1), encoded by WP_003622161.1.
- 1-deoxy-D-xylulose 5-phosphate + H+ + NADPH -> 2-C-methyl-D-erythritol 4-phosphate + NADP+ in the cytosol. 1-deoxy-D-xylulose reductoisomerase (EC 1.1.1.267), encoded by dxr [WP_003618073_1].
- 2-C-methyl-D-erythritol 4-phosphate + CTP + H+ -> 4-(cytidine 5'-diphospho)-2-C-methyl-D-erythritol + Diphosphate in the cytosol. 2-C-methyl-D-erythritol 4-phosphate cytidylyltransferase (EC 2.7.7.60), no gene assigned.
- 4-(cytidine 5'-diphospho)-2-C-methyl-D-erythritol + ATP -> 2-phospho-4-(cytidine 5'-diphospho)-2-C-methyl-D-erythritol + ADP + H+ in the cytosol. 4-(cytidine 5'-diphospho)-2-C-methyl-D-erythritol kinase (EC 2.7.1.148), encoded by WP_003622018.1.
- 2-phospho-4-(cytidine 5'-diphospho)-2-C-methyl-D-erythritol -> 2-C-methyl-D-erythritol 2,4-cyclodiphosphate + CMP in the cytosol. 2-C-methyl-D-erythritol 2,4-cyclodiphosphate synthase (EC 4.6.1.12), encoded by WP_040511542.1.
- 2-C-methyl-D-erythritol 2,4-cyclodiphosphate + NADH -> 1-hydroxy-2-methyl-2-(E)-butenyl 4-diphosphate + H2O + NAD+ in the cytosol. 2C-methyl-D-erythritol 2,4 cyclodiphosphate dehydratase, encoded by IFJ82_RS10640 [WP_003619280_1] or WP_003620097.1.
- H+ + 1-hydroxy-2-methyl-2-(E)-butenyl 4-diphosphate + NADH -> Dimethylallyl diphosphate + H2O + NAD+ in the cytosol. 1-hydroxy-2-methyl-2-(E)-butenyl 4-diphosphate reductase (dmpp) (EC 1.17.1.2), encoded by pnp [WP_003617031_1] or WP_003620860.1.
- Dimethylallyl diphosphate + Isopentenyl diphosphate -> Geranyl diphosphate + Diphosphate in the cytosol. Dimethylallyltranstransferase (EC 2.5.1.1), encoded by WP_003620236.1 or IFJ82_RS07055 [WP_003620357_1].
- Geranyl diphosphate + Isopentenyl diphosphate -> Farnesyl diphosphate + Diphosphate in the cytosol. Geranyltranstransferase (EC 2.5.1.10), encoded by WP_003616598.1 or WP_003620236.1 or IFJ82_RS07055 [WP_003620357_1].
- Farnesyl diphosphate + 5 Isopentenyl diphosphate -> All-trans-Octaprenyl diphosphate + 5 Diphosphate in the cytosol. Octaprenyl pyrophosphate synthase (EC 2.5.1.90), encoded by IFJ82_RS07055 [WP_003620357_1].
- Farnesyl diphosphate + 8 Isopentenyl diphosphate -> 8 Diphosphate + Undecaprenyl diphosphate in the cytosol. Undecaprenyl diphosphate synthase (EC 2.5.1, 2.5.1.31, 2.5.1.), encoded by uppS [WP_003618072_1].
- H+ + 1-hydroxy-2-methyl-2-(E)-butenyl 4-diphosphate + NADH -> H2O + Isopentenyl diphosphate + NAD+ in the cytosol. 1-hydroxy-2-methyl-2-(E)-butenyl 4-diphosphate reductase (ipdp) (EC 1.17.1.2), encoded by pnp [WP_003617031_1] or WP_003620860.1.
- ATP + L-Cysteine + 1-deoxy-D-xylulose 5-phosphate + L-Tyrosine -> 4-Methyl-5-(2-phosphoethyl)-thiazole + L-Alanine + AMP + CO2 + H+ + H2O + Diphosphate + 4-Hydroxy-benzyl alcohol in the cytosol. Thiazole phosphate synthesis, encoded by WP_003618359.1 or IFJ82_RS11650 [WP_003618403_1].
- D-Erythrose 4-phosphate + H2O + NAD+ <-> 4-Phospho-D-erythronate + 2 H+ + NADH in the cytosol. Erythrose 4-phosphate dehydrogenase (EC 1.2.1.72), encoded by WP_003617913.1.
- 4-Phospho-D-erythronate + NAD+ <-> H+ + NADH + 2-Oxo-3-hydroxy-4-phosphobutanoate in the cytosol. Erythronate 4-phosphate (4per) dehydrogenase (EC 1.1.1.290), no gene assigned.
- FAD + H+ + NADH -> FADH2 + NAD+ in the cytosol. FAD reductase (EC 1.5.1.45), encoded by WP_040511883.1.
- ATP + GDP -> AMP + H+ + Guanosine 3',5'-bis(diphosphate) in the cytosol. GDP diphosphokinase (EC 2.7.6.5), encoded by WP_048859350.1.
- H2O + Guanosine 3',5'-bis(diphosphate) -> GDP + Diphosphate in the cytosol. Guanosine-3',5'-bis(diphosphate) 3'-diphosphatase (EC 3.1.7.2), encoded by WP_048859350.1.
- Reduced glutathione + H2O -> Cys-Gly + L-Glutamate in the periplasm. Glutathione hydralase (periplasmic) (EC 3.4.19, 3.4.19.13), encoded by WP_003621223.1 or WP_040511527.1.
- GTP + H2O -> 2-Amino-4-hydroxy-6-(erythro-1,2,3-trihydroxypropyl)dihydropteridine triphosphate + Formate + H+ in the cytosol. GTP cyclohydrolase I (EC 3.5.4.16), encoded by WP_003617534.1 or folE [WP_003622062_1] or WP_040512890.1.
- 2-Amino-4-hydroxy-6-(erythro-1,2,3-trihydroxypropyl)dihydropteridine triphosphate + H2O -> Dihydroneopterin monophosphate + H+ + Diphosphate in the cytosol. Dihydroneopterin triphosphate pyrophosphatase (EC 3.6.1.67), encoded by mutT [WP_003618043_1] or WP_003621016.1 or WP_003621017.1 or WP_040511688.1.
- Dihydroneopterin monophosphate + H2O -> Dihydroneopterin + Phosphate in the cytosol. Dihydroneopterin monophosphate dephosphorylase (EC 3.6.1.-), encoded by WP_003621016.1 or WP_040511688.1.
- Dihydroneopterin <-> 6-hydroxymethyl dihydropterin + Glycolaldehyde in the cytosol. Dihydroneopterin aldolase reversible (EC 4.1.2.25), no gene assigned.
- 6-hydroxymethyl dihydropterin + ATP -> 6-hydroxymethyl-dihydropterin pyrophosphate + AMP + H+ in the cytosol. 6-hydroxymethyl-dihydropterin pyrophosphokinase (EC 2.7.6.3), encoded by WP_003618061.1.
- GTP + 3 H2O -> 2,5-Diamino-6-(ribosylamino)-4-(3H)-pyrimidinone 5'-phosphate + Formate + 2 H+ + Diphosphate in the cytosol. GTP cyclohydrolase II (25drapp) (EC 3.5.4.25), encoded by WP_003616629.1.
- 2,5-Diamino-6-(ribosylamino)-4-(3H)-pyrimidinone 5'-phosphate + H+ + H2O -> 5-Amino-6-(5'-phosphoribosylamino)uracil + Ammonium in the cytosol. Diaminohydroxyphosphoribosylaminopryrimidine deaminase (25drapp) (EC 3.5.4.26), encoded by WP_003616625.1.
- 5-Amino-6-(5'-phosphoribosylamino)uracil + H+ + NADPH -> 5-Amino-6-(5'-phosphoribitylamino)uracil + NADP+ in the cytosol. 5-amino-6-(5-phosphoribosylamino)uracil reductase (EC 1.1.1.193), encoded by WP_003616625.1.
- 5-Amino-6-(5'-phosphoribitylamino)uracil + H2O -> 4-(1-D-Ribitylamino)-5-aminouracil + Phosphate in the cytosol. Pyrimidine phosphatase (EC 3.1.3.-), no gene assigned.
- ATP + GTP -> AMP + Guanosine 3'-diphosphate 5'-triphosphate + H+ in the cytosol. GTP diphosphokinase (EC 2.7.6.5), encoded by WP_048859350.1.
- Guanosine 3'-diphosphate 5'-triphosphate + H2O -> GTP + Diphosphate in the cytosol. Guanosine 3'-diphosphate 5'-triphosphate 3'-diphosphatase (EC 3.1.7.2), encoded by WP_048859350.1.
- 4-Methyl-5-(2-hydroxyethyl)-thiazole + ATP -> 4-Methyl-5-(2-phosphoethyl)-thiazole + ADP + H+ in the cytosol. Hydroxyethylthiazole kinase (EC 2.7.1.50), encoded by WP_040511883.1.
- 4-Amino-5-hydroxymethyl-2-methylpyrimidine + ATP -> 4-Amino-2-methyl-5-phosphomethylpyrimidine + ADP + H+ in the cytosol. Hydroxymethylpyrimidine kinase (ATP) (EC 2.7.1.49), encoded by WP_003622128.1.
- H+ + Octanoyl-ACP (n-C8:0ACP) -> Acyl carrier protein + Octanoate (protein bound) in the cytosol. Lipoyl(octanoyl) transferase, encoded by WP_003620068.1.
- [4Fe-4S] iron-sulfur cluster + 2 S-Adenosyl-L-methionine + H+ + NAD+ + Octanoate (protein bound) -> [2Fe-2S] iron-sulfur cluster + 2 5'-Deoxyadenosine + 2 Fe2+ + Lipoate (protein bound) + 2 L-Methionine + NADH in the cytosol. Lipoate synthase, encoded by WP_003620154.1.
- [2Fe-2S] iron-sulfur cluster + S-Adenosyl-L-methionine + Dethiobiotin -> [2Fe-1S] desulfurated iron-sulfur cluster + Biotin + 5'-Deoxyadenosine + H+ + L-Methionine in the cytosol. Biotin synthase, encoded by WP_003618448.1.
- [2Fe-1S] desulfurated iron-sulfur cluster + ATP + H2O + SufBCD scaffold complex + SufSE with bound sulfur -> ADP + 5 H+ + Phosphate + SufBCD with bound [2Fe-2S] cluster + SufSE sulfur acceptor complex in the cytosol. SUF [2Fe-2S] regeneration, encoded by WP_003620763.1 and sufD [WP_003620765_1] and sufC [WP_003620767_1] and WP_003620769.1 and IFJ82_RS05655 [WP_003620901_1].
- ATP + FADH2 + 2 Fe2+ + H2O + SufBCD with bound [2Fe-2S] cluster + 2 SufSE with bound sulfur -> ADP + FAD + 7 H+ + Phosphate + SufBCD with two bound [2Fe-2S] clusters + 2 SufSE sulfur acceptor complex in the cytosol. SUF [2Fe-2S] Synthesis II, no gene assigned.
- FADH2 + 2 H+ + SufBCD with two bound [2Fe-2S] clusters -> FAD + SufBCD with bound [4Fe-4S] cluster in the cytosol. SUF [4Fe-4S] Reduction, encoded by sufD [WP_003620765_1] and sufC [WP_003620767_1] and WP_003620769.1.
- 4 H+ + SufBCD with bound [4Fe-4S] cluster -> [4Fe-4S] iron-sulfur cluster + SufBCD scaffold complex in the cytosol. SUF [4Fe-4S] Transfer, no gene assigned.
- L-Cysteine + SufSE sulfur acceptor complex -> L-Alanine + SufSE with bound sulfur in the cytosol. SUF Cysteine desulfuration, encoded by WP_003620763.1 and IFJ82_RS05655 [WP_003620901_1].
- 3-Methyl-2-oxobutanoate + H2O + 5,10-Methylenetetrahydrofolate -> 2-Dehydropantoate + 5,6,7,8-Tetrahydrofolate in the cytosol. 3-methyl-2-oxobutanoate hydroxymethyltransferase (EC 2.1.2.11), encoded by WP_003621464.1.
- 2-Dehydropantoate + H+ + NADPH -> NADP+ + (R)-Pantoate in the cytosol. 2-dehydropantoate 2-reductase (EC 1.1.1.169), encoded by WP_003619257.1.
- H2O + NAD+ -> AMP + 2 H+ + NMN in the cytosol. NAD diphosphatase (EC 3.6.1.9), encoded by WP_003620585.1.
- H2O + NMN -> H+ + Nicotinamide + Alpha-D-Ribose 5-phosphate in the cytosol. NMN nucleosidase (EC 3.2.2.14), no gene assigned.
- H2O + Nicotinamide -> Nicotinate + Ammonium in the cytosol. Nicotinamidase (EC 3.5.1.19), encoded by IFJ82_RS14095 [WP_003618841_1] or WP_003620586.1.
- ATP + NAD+ -> ADP + H+ + NADP+ in the cytosol. NAD kinase (EC 2.7.1.23), encoded by WP_003616495.1.
- ATP + N Ribosylnicotinamide C11H15N2O5 -> ADP + H+ + NMN in the cytosol. Ribosylnicotinamide kinase (EC 2.7.1.22), encoded by WP_048859381.1.

Genes: WP_003617304.1, WP_040511615.1, WP_080545424.1, WP_003618481.1, IFJ82_RS07670, WP_048859282.1, WP_003620225.1, IFJ82_RS12345, IFJ82_RS11710, thiC, WP_003616625.1, WP_003620054.1, WP_003617936.1, WP_003620124.1, WP_003618448.1, WP_003622018.1, moaC, WP_040511960.1, WP_003618193.1, WP_080545398.1, WP_040510308.1, WP_003616629.1, WP_080545512.1, WP_003616883.1, WP_003622124.1, IFJ82_RS03960, WP_003620236.1, IFJ82_RS07055, pnp, WP_003620860.1, WP_003621016.1, WP_040511688.1, mutT, WP_003621017.1, WP_003618427.1, WP_003619257.1, dxr, WP_003622161.1, WP_003617913.1, WP_040511883.1, WP_003618980.1, WP_040510397.1, hemH, IFJ82_RS04465, IFJ82_RS14180, WP_048859350.1, WP_003618015.1, WP_003620888.1, gltX, WP_003616598.1, WP_003618009.1, WP_003621223.1, WP_040511527.1, WP_040510485.1, WP_003617534.1, folE, WP_040512890.1, WP_040511613.1, WP_003622128.1, WP_003618061.1, WP_003617828.1, WP_003617830.1, WP_003620068.1, WP_003620154.1, IFJ82_RS10640, WP_003620097.1, WP_040511542.1, moaD, WP_003621464.1, moaB, WP_003620363.1, WP_003620585.1, WP_003616495.1, IFJ82_RS14095, WP_003620586.1, WP_003617937.1, cmk, panC, WP_003620279.1, pdxA, WP_003616964.1, WP_003617303.1, coaA, WP_003620228.1, WP_003618380.1, hemJ, WP_040510454.1, WP_003617935.1, ribH, WP_003616627.1, WP_048859381.1, WP_003620763.1, sufD, sufC, WP_003620769.1, IFJ82_RS05655, WP_003618986.1, WP_003621863.1, WP_003618359.1, IFJ82_RS11650, WP_003621335.1, WP_003618405.1, uppS, WP_003616756.1